Gut microbiome atlas model msp_1062: Fatty acid biosynthesis
Organism: unclassified Oscillibacter (metagenomic species pangenome msp_1062)
18 reactions.
The model file names no subsystems; reactions are grouped by the subsystem or pathway that their identifiers have in BiGG, VMH, KEGG or MetaCyc, so a group may be only a fragment of its pathway.

reaction | equation | compartment | EC | gene rule | PMID
rxn00533: Acetyl-CoA:carbon-dioxide ligase (ADP-forming) | ATP + Acetyl-CoA + H2CO3 <=> ADP + Phosphate + H+ + Malonyl-CoA | cytosol | 6.4.1.2 | - | -
rxn00947: Palmitate:CoA ligase (AMP-forming) | ATP + CoA + H+ + Palmitate => PPi + AMP + Palmitoyl-CoA | cytosol | 6.2.1.3 | - | -
rxn05329: (3R)-3-Hydroxybutanoyl-[acyl-carrier-protein] hydro-lyase | (R)-3-Hydroxybutanoyl-[acyl-carrier protein] <=> H2O + But-2-enoyl-[acyl-carrier protein] | cytosol | 4.2.1.58 | - | -
rxn05336: (3R)-3-Hydroxypalmitoyl-[acyl-carrier-protein]:NADP+ oxidoreductase | NADPH + H+ + 3-oxohexadecanoyl-acp => NADP + R-3-hydroxypalmitoyl-acyl-carrierprotein- | cytosol | 1.1.1.100, 2.3.1.85, 2.3.1.86 | - | -
rxn05332: (3R)-3-Hydroxypalmitoyl-[acyl-carrier-protein] hydro-lyase | R-3-hydroxypalmitoyl-acyl-carrierprotein- <=> H2O + (2E)-Hexadecenoyl-[acp] | cytosol | 2.3.1.85, 2.3.1.86, 4.2.1.61 | - | -
rxn05337: (3R)-3-Hydroxyhexanoyl-[acyl-carrier-protein]:NADP+ oxidoreductase | NADPH + H+ + 3-Oxohexanoyl-[acp] => NADP + D-3-Hydroxyhexanoyl-[acp] | cytosol | 1.1.1.100, 2.3.1.85, 2.3.1.86 | - | -
rxn05330: (3R)-3-Hydroxybutanoyl-[acyl-carrier-protein] hydro-lyase | D-3-Hydroxyhexanoyl-[acp] <=> H2O + (2E)-Hexenoyl-[acp] | cytosol | 2.3.1.85, 2.3.1.86, 4.2.1.58 | - | -
rxn05338: (3R)-3-Hydroxydecanoyl-[acyl-carrier-protein]:NADP+ oxidoreductase | NADPH + H+ + 3-oxodecanoyl-acp => NADP + (R)-3-Hydroxydecanoyl-[acyl-carrier protein] | cytosol | 1.1.1.100, 2.3.1.85, 2.3.1.86 | - | -
rxn05333: (3R)-3-Hydroxybutanoyl-[acyl-carrier-protein] hydro-lyase | (R)-3-Hydroxydecanoyl-[acyl-carrier protein] <=> H2O + (2E)-Decenoyl-[acp] | cytosol | 2.3.1.85, 2.3.1.86, 4.2.1.58, 4.2.1.60, 4.2.1.61 | - | -
rxn05339: (3R)-3-Hydroxybutanoyl-[acyl-carrier protein]:NADP+ oxidoreductase | NADP + (R)-3-Hydroxybutanoyl-[acyl-carrier protein] <=> NADPH + H+ + Acetoacetyl-ACP | cytosol | 1.1.1.100, 2.3.1.85, 2.3.1.86 | - | -
rxn05340: (3R)-3-Hydroxydodecanoyl-[acyl-carrier-protein]:NADP+ oxidoreductase | NADPH + H+ + 3-oxododecanoyl-acp => NADP + D-3-Hydroxydodecanoyl-[acp] | cytosol | 1.1.1.100, 2.3.1.85, 2.3.1.86 | - | -
rxn05331: (3R)-3-Hydroxybutanoyl-[acyl-carrier-protein] hydro-lyase | D-3-Hydroxydodecanoyl-[acp] <=> H2O + (2E)-Dodecenoyl-[acp] | cytosol | 2.3.1.85, 2.3.1.86, 4.2.1.58, 4.2.1.60, 4.2.1.61 | - | -
rxn05341: (3R)-3-Hydroxyoctanoyl-[acyl-carrier-protein]:NADP+ oxidoreductase | NADPH + H+ + 3-oxooctanoyl-acp => NADP + (R)-3-Hydroxyoctanoyl-[acyl-carrier protein] | cytosol | 1.1.1.100, 2.3.1.85, 2.3.1.86 | - | -
rxn05334: (3R)-3-Hydroxybutanoyl-[acyl-carrier-protein] hydro-lyase | (R)-3-Hydroxyoctanoyl-[acyl-carrier protein] <=> H2O + (2E)-Octenoyl-[acp] | cytosol | 2.3.1.85, 2.3.1.86, 4.2.1.58, 4.2.1.59, 4.2.1.61 | - | -
rxn05342: (3R)-3-Hydroxytetradecanoyl-[acyl-carrier-protein]:NADP+ | NADPH + H+ + 3-oxotetradecanoyl-acp => NADP + HMA | cytosol | 1.1.1.100, 2.3.1.85, 2.3.1.86 | - | -
rxn05335: (3R)-3-Hydroxypalmitoyl-[acyl-carrier-protein] hydro-lyase | HMA <=> H2O + (2E)-Tetradecenoyl-[acp] | cytosol | 2.3.1.85, 2.3.1.86, 4.2.1.61 | - | -
rxn07577: 3oxoacyl-acp reductase (c18:0) | NADPH + H+ + 3-Oxostearoyl-[acp] => NADP + 3-Hydroxystearoyl-[acp] | cytosol | 1.1.1.100 | - | -
rxn07578: 3hydroxyacyl-acp dehydratase (c18:0) | H2O + (2E)-Octadecenoyl-[acp] => 3-Hydroxystearoyl-[acp] | cytosol | 4.2.1.- | - | -